A KEGG organism pathway
Organism: Myroides albus (Prokaryotes > Bacteria > Bacteroidota > Myroides)
Genes are placed on KEGG's reference pathway by orthology. The organism may not use every step.

Reaction sequence 1
(1) D-Fructose 6-phosphate + D-Glyceraldehyde 3-phosphate <=> D-Erythrose 4-phosphate + D-Xylulose 5-phosphate (R01067, EC 2.2.1.1). Catalysed by transketolase: NWE55_03235, NWE55_03240.
(2) D-Erythrose 4-phosphate + D-Fructose 6-phosphate <=> Sedoheptulose 7-phosphate + D-Glyceraldehyde 3-phosphate. Sedoheptulose 7-phosphate + D-Glyceraldehyde 3-phosphate <=> D-Erythrose 4-phosphate + D-Fructose 6-phosphate (R08575, EC 2.2.1.2). Catalysed by transaldolase: fsa (NWE55_15910).
(3) Sedoheptulose 7-phosphate + D-Glyceraldehyde 3-phosphate <=> D-Ribose 5-phosphate + D-Xylulose 5-phosphate (R01641, EC 2.2.1.1). Catalysed by transketolase: NWE55_03235, NWE55_03240.
(4) D-Xylulose 5-phosphate <=> D-Ribulose 5-phosphate. D-Ribulose 5-phosphate <=> D-Xylulose 5-phosphate (R01529, EC 5.1.3.1). Catalysed by ribulose-phosphate 3-epimerase: rpe (NWE55_05630).
(5) D-Ribulose 5-phosphate <=> D-Ribose 5-phosphate. D-Ribose 5-phosphate <=> D-Ribulose 5-phosphate (R01056, EC 5.3.1.6). Catalysed by ribose 5-phosphate isomerase B: rpiB (NWE55_07240).

Reaction sequence 2 (genes listed for only part of it)
(1) beta-D-Glucose 6-phosphate => D-Glucono-1,5-lactone 6-phosphate. Reaction R02736 or R10907. No gene is listed for this step.
(2) D-Glucono-1,5-lactone 6-phosphate => 6-Phospho-D-gluconate. Reaction R02035. No gene is listed for this step.
(3) 6-Phospho-D-gluconate => D-Ribulose 5-phosphate. Reaction R01528 or R10221. No gene is listed for this step.
(4) D-Ribulose 5-phosphate <=> D-Xylulose 5-phosphate. Reaction R01529 (rpe), as in step 4 of reaction sequence 1.
(5) From the product of step 3: D-Ribulose 5-phosphate <=> D-Ribose 5-phosphate. Reaction R01056 (rpiB), as in step 5 of reaction sequence 1.
(6) D-Ribose 5-phosphate + D-Xylulose 5-phosphate <=> Sedoheptulose 7-phosphate + D-Glyceraldehyde 3-phosphate. Reaction R01641 (NWE55_03235, NWE55_03240), as in step 3 of reaction sequence 1.
(7) Sedoheptulose 7-phosphate + D-Glyceraldehyde 3-phosphate <=> D-Erythrose 4-phosphate + D-Fructose 6-phosphate. Reaction R08575 (fsa), as in step 2 of reaction sequence 1.
(8) D-Erythrose 4-phosphate + D-Xylulose 5-phosphate <=> D-Fructose 6-phosphate + D-Glyceraldehyde 3-phosphate. Reaction R01067 (NWE55_03235, NWE55_03240), as in step 1 of reaction sequence 1.
(9) D-Fructose 6-phosphate <=> alpha-D-Glucose 6-phosphate. alpha-D-Glucose 6-phosphate <=> D-Fructose 6-phosphate (R13199, EC 5.3.1.9). Catalysed by glucose-6-phosphate isomerase: pgi (NWE55_06660).
(10) alpha-D-Glucose 6-phosphate <=> beta-D-Glucose 6-phosphate (R02739, EC 5.3.1.9). Catalysed by glucose-6-phosphate isomerase: pgi.

Reaction sequence 3 (genes listed for only part of it)
(1) D-Ribulose 5-phosphate + Formaldehyde <=> D-arabino-Hex-3-ulose 6-phosphate. Reaction R05338. No gene is listed for this step.
(2) D-arabino-Hex-3-ulose 6-phosphate <=> D-Fructose 6-phosphate. Reaction R05339. No gene is listed for this step.
(3) D-Fructose 6-phosphate => D-Fructose 1,6-bisphosphate. ATP + D-Fructose 6-phosphate <=> ADP + D-Fructose 1,6-bisphosphate (R00756, EC 2.7.1.11). Catalysed by 6-phosphofructokinase 1: pfkA (NWE55_14080).
(4) D-Fructose 1,6-bisphosphate <=> D-Glyceraldehyde 3-phosphate. D-Fructose 1,6-bisphosphate <=> Glycerone phosphate + D-Glyceraldehyde 3-phosphate (R01068, EC 4.1.2.13). Catalysed by fructose-bisphosphate aldolase, class II: fbaA (NWE55_10140).

Further reactions
* D-Ribose 5-phosphate <=> 5-Phospho-alpha-D-ribose 1-diphosphate. ATP + D-Ribose 5-phosphate <=> AMP + 5-Phospho-alpha-D-ribose 1-diphosphate (R01049, EC 2.7.6.1). Catalysed by ribose-phosphate pyrophosphokinase: NWE55_07890.
* D-Fructose 1,6-bisphosphate => D-Fructose 6-phosphate. D-Fructose 1,6-bisphosphate + H2O <=> D-Fructose 6-phosphate + Orthophosphate (R00762, EC 3.1.3.11). Catalysed by fructose-1,6-bisphosphatase I: fbp (NWE55_06555).
* alpha-D-Glucose 6-phosphate <=> beta-D-Fructose 6-phosphate (R02740, EC 5.3.1.9). Catalysed by glucose-6-phosphate isomerase: pgi.
* alpha-D-Ribose 1-phosphate <=> D-Ribose 5-phosphate (R01057, EC 5.4.2.2). Catalysed by phosphoglucomutase: NWE55_02885.
* 2-Deoxy-D-ribose 5-phosphate <=> D-Glyceraldehyde 3-phosphate. 2-Deoxy-D-ribose 5-phosphate <=> D-Glyceraldehyde 3-phosphate + Acetaldehyde (R01066, EC 4.1.2.4). Catalysed by deoxyribose-phosphate aldolase: deoC (NWE55_09715).

Name of this pathway: Pentose phosphate pathway - Myroides albus
KEGG pathway mals00030
Class: Metabolism > Carbohydrate metabolism

Modules complete in this genome
* PRPP biosynthesis, ribose-5P => PRPP (M00005)
* Pentose phosphate pathway, non-oxidative phase, fructose-6P => ribose-5P (M00007)
